# Cell cycle organisation > mitosis and meiosis > chromatin condensation > condensin I/II complex > component CAP-C/SMC4

Organism: Miscanthus sinensis
Source: MapMan bin assignment (PLAZA 5.0)

Genes assigned to this bin (2):
- Misin16G187400
- Misin17G187500

Identifier: 13.3.1.1.1
Parent bin: Cell cycle organisation > mitosis and meiosis > chromatin condensation > condensin I/II complex
